Pyridoxal 5'-phosphate biosynthesis in Salinicoccus sediminis

Class: Cofactor biosynthesis. Proteins placed by automatic annotation (unreviewed entries).

Member: pyridoxal 5'-phosphate synthase (glutamine hydrolyzing) (EC 4.3.3.6). Genes: pdxS (WN59_04000, A0A0M2SQF2)
  aldehydo-D-ribose 5-phosphate + D-glyceraldehyde 3-phosphate + L-glutamine = pyridoxal 5'-phosphate + L-glutamate + phosphate + 3 H2O + H(+) [RHEA:31507]
Member: pyridoxal 5'-phosphate synthase (glutamine hydrolyzing) (EC 4.3.3.6); glutaminase (EC 3.5.1.2). Genes: pdxT (WN59_04005, A0A0M2SND8)
  aldehydo-D-ribose 5-phosphate + D-glyceraldehyde 3-phosphate + L-glutamine = pyridoxal 5'-phosphate + L-glutamate + phosphate + 3 H2O + H(+) [RHEA:31507]
  L-glutamine + H2O = L-glutamate + NH4(+) [RHEA:15889]
